CDP-diacylglycerol biosynthesis in Kangiella sediminilitoris

Class: Phospholipid metabolism. Proteins placed by automatic annotation (unreviewed entries).

Sub-pathway: CDP-diacylglycerol from sn-glycerol 3-phosphate
Step 1 of 3: glycerol-3-phosphate 1-O-acyltransferase (EC 2.3.1.15). Genes: plsB (KS2013_85, A0A1B3B7R1)
  sn-glycerol 3-phosphate + an acyl-CoA = a 1-acyl-sn-glycero-3-phosphate + CoA [RHEA:15325]
Step 2 of 3: 1-acylglycerol-3-phosphate O-acyltransferase (EC 2.3.1.51). Genes: KS2013_822 (A0A1B3B9T6)
  a 1-acyl-sn-glycero-3-phosphate + an acyl-CoA = a 1,2-diacyl-sn-glycero-3-phosphate + CoA [RHEA:19709]
Step 3 of 3: phosphatidate cytidylyltransferase (EC 2.7.7.41). Genes: KS2013_1649 (A0A1B3BC23)
  a 1,2-diacyl-sn-glycero-3-phosphate + CTP + H(+) = a CDP-1,2-diacyl-sn-glycerol + diphosphate [RHEA:16229]
